A KEGG organism pathway
Organism: Aminobacterium sp. MB27-C1 (Prokaryotes > Bacteria > Synergistota > Aminobacterium)
The steps and any description are KEGG's general ones. This genome's genes are matched to them by orthology.

## Reactions
  L-Ornithine <=> D-Ornithine (R00672, EC 5.1.1.12). Catalysed by ornithine racemase: RBH88_06495.
  N-[(2S)-2-Amino-2-carboxyethyl]-L-glutamate => L-2,3-Diaminopropanoate. N-[(2S)-2-Amino-2-carboxyethyl]-L-glutamate + NAD+ + H2O <=> 2-Oxoglutarate + L-2,3-Diaminopropanoate + NADH + H+ (R11655, EC 1.5.1.51). Catalysed by N-[(2S)-2-amino-2-carboxyethyl]-L-glutamate dehydrogenase: RBH88_00230.

Name of this pathway: Biosynthesis of various other secondary metabolites - Aminobacterium sp. MB27-C1
KEGG pathway amiz00997
Class: Metabolism > Biosynthesis of other secondary metabolites
